Vesicle trafficking > Golgi-ER retrograde trafficking > protein cargo receptor activities > K/HDEL-signature cargo receptor (ERD2)
Amborella trichopoda, MapMan bin assignment (PLAZA 5.0)

Identifier: 22.2.2.4
Parent bin: Vesicle trafficking > Golgi-ER retrograde trafficking > protein cargo receptor activities

Genes assigned to this bin (3):
- ATR0012G042
- ATR0829G153
- ATR0942G001
